A KEGG organism pathway
Organism: Prevotella histicola (Prokaryotes > Bacteria > Bacteroidota > Prevotella)
Genes are placed on KEGG's reference pathway by orthology. The organism may not use every step.
Only part of this genome's gene assignments is listed here.

## Reaction sequence 1 (genes listed for only part of it)
(1) L-Histidine => Urocanate. L-Histidine <=> Urocanate + Ammonia (R01168, EC 4.3.1.3). Catalysed by histidine ammonia-lyase: hutH (J5A62_03875).
(2) Urocanate => 4-Imidazolone-5-propanoate. 4-Imidazolone-5-propanoate <=> Urocanate + H2O (R02914, EC 4.2.1.49). Catalysed by urocanate hydratase: J5A62_03880.
(3) 4-Imidazolone-5-propanoate => N-Formimino-L-glutamate. 4-Imidazolone-5-propanoate + H2O <=> N-Formimino-L-glutamate (R02288, EC 3.5.2.7). Catalysed by imidazolonepropionase: J5A62_03870.
(4) N-Formimino-L-glutamate => N-Formyl-L-glutamate. Reaction R02286.
(5) N-Formyl-L-glutamate => L-Glutamate. Reaction R00525.
- Alternative to steps 4-5: N-Formimino-L-glutamate <=> L-Glutamate. 5-Formiminotetrahydrofolate + L-Glutamate <=> Tetrahydrofolate + N-Formimino-L-glutamate (R02287, EC 2.1.2.5). Catalysed by glutamate formiminotransferase / formiminotetrahydrofolate cyclodeaminase: ftcD (J5A62_03885).

## Further reactions
- 3-(Imidazol-4-yl)-2-oxopropyl phosphate <=> L-Histidinol phosphate. L-Histidinol phosphate + 2-Oxoglutarate <=> 3-(Imidazol-4-yl)-2-oxopropyl phosphate + L-Glutamate (R03243, EC 2.6.1.9). Catalysed by histidinol-phosphate aminotransferase: hisC (J5A62_04585).

Name of this pathway: Histidine metabolism - Prevotella histicola
KEGG pathway phis00340
Class: Metabolism > Amino acid metabolism

## Modules complete in this genome
- Histidine degradation, histidine => N-formiminoglutamate => glutamate (M00045)
